Organism: Micromonospora krabiensis. Proteins placed by automatic annotation (unreviewed entries).

Sub-pathway: (S)-malate from isocitrate
Step 2 of 2: malate synthase (EC 2.3.3.9). Genes: GA0070620_3870 (A0A1C3N6Y2)
  glyoxylate + acetyl-CoA + H2O = (S)-malate + CoA + H(+) [RHEA:18181]

Pathway: glyoxylate cycle (carbohydrate metabolism) in Micromonospora krabiensis.
